urate conversion to allantoin I in Fucus serratus
Subsystem of 16bestgem Fucus serratus MALE, a genome-scale metabolic model of Fucus serratus. It holds 3 reactions and 4 genes.

- urate + dioxygen + H2O => (S)-5-hydroxyisourate + hydrogen peroxide in the cytosol. Urate:oxygen oxidoreductase, encoded by (F_serratus_M_contig1_6_1) or (F_serratus_M_contig2656_8487_1).
- (S)-5-hydroxyisourate + H2O => (S)-2-oxo-4-hydroxy-4-carboxy-5-ureidoimidazoline + H+ in the cytosol. 5-Hydroxyisourate amidohydrolase, encoded by (F_serratus_M_contig150_3496_1) or (F_serratus_M_contig195_5684_1).
- H+ + (S)-2-oxo-4-hydroxy-4-carboxy-5-ureidoimidazoline => (S)-(+)-allantoin + CO2 in the cytosol. rxn04456, encoded by (F_serratus_M_contig150_3496_1) or (F_serratus_M_contig195_5684_1).

Genes: F_serratus_M_contig150_3496_1, F_serratus_M_contig195_5684_1, F_serratus_M_contig1_6_1, F_serratus_M_contig2656_8487_1